EMBL GEMs Leisingera daeponensis DSM 23529: genome-scale metabolic model of Leisingera daeponensis DSM 23529
Built automatically with CarveMe from the RefSeq genome (Machado et al. 2018, PMID 30192979).

The model has 1750 reactions, 1211 metabolites and 908 genes. Metabolites by compartment: cytosol 874, periplasm 181, extracellular space 156.
The model file names no subsystems; reactions are grouped by the subsystem or pathway that their identifiers have in BiGG, VMH, KEGG or MetaCyc, so a group may be only a fragment of its pathway.

Subsystems (reactions, genes):
- Exchange and demand reactions: 160, 0
- Cofactor and Prosthetic Group Biosynthesis: 147, 131
- Cell Envelope Biosynthesis: 133, 46
- Glycerophospholipid metabolism: 127, 17
- Transport, Inner Membrane: 118, 87
- Nucleotide Salvage Pathway: 92, 62
- Alternate Carbon Metabolism: 83, 76
- Transport, Outer Membrane Porin: 71, 4
- Transport: 68, 74
- Membrane Lipid Metabolism: 57, 30
- Arginine and proline metabolism: 40, 42
- Inorganic Ion Transport and Metabolism: 33, 29
- Transport, extracellular: 26, 17
- PHAs Metabolism: 24, 2
- Valine, leucine, and isoleucine metabolism: 21, 26
- Purine and Pyrimidine Biosynthesis: 20, 19
- Tyrosine, Tryptophan, and Phenylalanine Metabolism: 20, 28
- Methionine Metabolism: 19, 12
- Transport, Outer Membrane: 18, 5
- Glycolysis / Gluconeogenesis: 18, 20
- Reactions with no subsystem: 17, 11
- Lysine metabolism: 16, 11
- Murein Recycling: 16, 21
- Histidine metabolism: 16, 20
- Lipopolysaccharide Biosynthesis / Recycling: 15, 12
- Oxidative Phosphorylation: 14, 21
- Threonine and Lysine Metabolism: 13, 16
- Pentose phosphate pathway: 13, 12
- Folate Metabolism: 13, 14
- Cysteine Metabolism: 12, 19
- Glycine and Serine Metabolism: 12, 13
- Amino acids and related molecules: 12, 9
- Nitrogen metabolism: 11, 14
- Murein Biosynthesis: 11, 10
- Pyruvate metabolism: 10, 13
- Citric Acid Cycle: 9, 11
- Membrane Metabolism: 9, 1
- 4 hydroxyphenylacetate catabolism: 8, 8
- Vitamins and Cofactor Biosynthesis: 8, 7
- Aromatic Compound degradation: 8, 2
- Aromatic Compounds Degradation, B Ketoadipate pathway: 7, 8
- Carbohydrates and related molecules: 7, 4
- Valine, leucine and isoleucine degradation: 7, 6
- Tyrosine metabolism: 6, 6
- Nucleotides and nucleic acids: 6, 5
- Sulfur metabolism: 6, 4
- Anaplerotic Reactions: 6, 8
- Lipids: 5, 1
- Alanine and Aspartate Metabolism: 5, 12
- Methylglyoxal Metabolism: 5, 3
- Polyprenyl Metabolism: 5, 2
- Fatty Acid Metabolism: 5, 0
- Central Metabolism: 5, 6
- Glutamate metabolism: 5, 11
- NAD Metabolism: 5, 5
- Nucleotides: 4, 3
- Fatty acid activation: 4, 5
- Glyoxylate and dicarboxylate metabolism: 4, 7
- Glycine, serine, alanine, and threonine metabolism: 4, 5
- Glycolysis: 3, 2
- Fatty Acid Degradation: 3, 4
- Lysine biosynthesis: 3, 2
- Nucleotide Metabolism: 3, 3
- TCA cycle: 3, 6
- Redox Metabolism: 3, 3
- ATP-driven transport: 3, 9
- Aromatic Compounds Degradation, Toluene Pathway: 3, 2
- Pyrimidine catabolism: 3, 3
- Fructose and mannose metabolism: 3, 2
- Glyoxylate Metabolism: 3, 3
- Phenylalanine metabolism: 3, 8
- Aromatic Acid Breakdown: 2, 4
- Propanoate metabolism: 2, 1
- Amino Acid Metabolism: 2, 3
- Glycerolipid metabolism: 2, 3
- 1 2 Propanediol Catabolism: 2, 1
- Glycine, serine and threonine metabolism: 2, 3
- Alternate Carbon and Nitrogen source, Amines and Polyamines Metabolism: 2, 3
- Butanoate metabolism: 2, 1
- Glycerolipid Synthesis: 2, 1
- Other Amino Acid Metabolism: 2, 2
- Secondary transporters: 2, 0
- cyanophycin metabolism: 2, 2
- Folate biosynthesis: 2, 1
- Riboflavin metabolism: 2, 3
- Galactose metabolism: 2, 0
- Energy Metabolism: 2, 1
- Biomass and maintenance functions: 2, 4
- Gluconeogenesis: 2, 1
- Respiration: 2, 1
- Pentose and glucuronate interconversions: 2, 0
- Benzoate degradation: 1, 2
- Urea cycle and metabolism of amino groups: 1, 1
- Carbohydrate Metabolism: 1, 0
- Vitamins & Cofactor Biosynthesis: 1, 1
- Coenzymes and prosthetic groups: 1, 1
- Purine metabolism (De novo): 1, 2
- Stickland Reaction: 1, 1
- Ubiquinone Biosynthesis: 1, 1
- Other function: 1, 1
- Phenylacetyl-CoA pathway: 1, 4
- Fatty acid synthesis: 1, 0
- Methane metabolism: 1, 2
- Wood Ljungadhl Pathway: 1, 1
- Phosphate and sulfur: 1, 0
- Membrane bioenergetics: 1, 0
- One carbon pool by folate: 1, 3
- Putative Transporters: 1, 0
- Calvin cycle/Pentose phosphate pathway: 1, 1
- Purine metabolism: 1, 1
- Terpenoid backbone biosynthesis: 1, 1
- Channel-type facilitator: 1, 5
- Inositol phosphate metabolism: 1, 2
- Inositol Metabolism: 1, 1
- Starch and sucrose metabolism: 1, 0
- Other: 1, 0
- ORN transport: 1, 4
- Vitamin B6 metabolism: 1, 1
- Pyridoxine Metabolism: 1, 1
- Cofactor Metabolism: 1, 0
- Glycogen and sucrose metabolism: 1, 1
- Alanine, aspartate and glutamate metabolism: 1, 2
- Oxidoreduction of electron transfer metabolites: 1, 1
- SUCC transport: 1, 1
- Cofactor and Prosthetic Group Metabolism: 1, 4
- Tryptophan metabolism: 1, 7

Biomass reaction Biomass reaction: 0.000215957 10-Formyltetrahydrofolate + 0.497466 L-Alanine + 0.000215957 S-Adenosyl-L-methionine + 0.286451 L-Arginine + 0.233442 L-Asparagine + 0.233442 L-Aspartate + 52.4155 ATP + 0.00504062 Calcium + 0.00504062 Chloride + 0.000557809 Coenzyme A + 9.68419e-05 Co2+ + 0.129292 CTP + 0.000686609 Cu2+ + 0.0886878 L-Cysteine + 0.0253397 DATP + 0.0261638 DCTP + 0.0261638 DGTP + 0.0253397 DTTP + 0.000215957 Flavin adenine dinucleotide oxidized + 0.00650293 Fe2+ + 0.00756142 Fe3+ + 0.254849 L-Glutamine + 0.254849 L-Glutamate + 0.59329 Glycine + 0.208303 GTP + 47.0666 H2O + 0.0917461 L-Histidine + 0.281354 L-Isoleucine + 0.189029 Potassium + 0.436303 L-Leucine + 0.332324 L-Lysine + 0.148832 L-Methionine + 0.00840103 Magnesium + 0.000215957 5,10-Methylenetetrahydrofolate + 0.000669178 Mn2+ + 9.68419e-05 Menaquinol 8 + 0.00177318 Nicotinamide adenine dinucleotide + 0.000432883 Nicotinamide adenine dinucleotide phosphate + 0.179414 L-Phenylalanine + 0.214074 L-Proline + 0.000215957 Pyridoxal 5'-phosphate + 0.000215957 Riboflavin + 0.208977 L-Serine + 0.004201 Sulfate + 0.000215957 5,6,7,8-Tetrahydrofolate + 0.000215957 Thiamine diphosphate + 0.245675 L-Threonine + 0.0550478 L-Tryptophan + 0.133541 L-Tyrosine + 0.0968419 Undecaprenyl-diphospho-N-acetylmuramoyl-(N-acetylglucosamine)-L-ala-D-glu-meso-2,6-diaminopimeloyl-D-ala-D-ala + 0.139553 UTP + 0.409798 L-Valine + 0.000330231 Zinc => 52.2462 ADP + 52.2462 H+ + 52.242 Phosphate + 0.749462 Diphosphate